Organism: Shewanella halifaxensis HAW-EB4. Proteins placed by automatic annotation (unreviewed entries).

Sub-pathway: L-tryptophan from chorismate
Step 1 of 5: anthranilate synthase (EC 4.1.3.27). Genes: Shal_1658 (B0TP67)
  chorismate + L-glutamine = anthranilate + pyruvate + L-glutamate + H(+) [RHEA:21732]
Step 2 of 5: anthranilate phosphoribosyltransferase (EC 2.4.2.18). Genes: trpD (Shal_1656, B0TP65)
  N-(5-phospho-beta-D-ribosyl)anthranilate + diphosphate = 5-phospho-alpha-D-ribose 1-diphosphate + anthranilate [RHEA:11768]
Step 4 of 5: indole-3-glycerol-phosphate synthase (EC 4.1.1.48); phosphoribosylanthranilate isomerase (EC 5.3.1.24). Genes: trpF (Shal_1655, B0TP64)
  1-(2-carboxyphenylamino)-1-deoxy-D-ribulose 5-phosphate + H(+) = (1S,2R)-1-C-(indol-3-yl)glycerol 3-phosphate + CO2 + H2O [RHEA:23476]
  N-(5-phospho-beta-D-ribosyl)anthranilate = 1-(2-carboxyphenylamino)-1-deoxy-D-ribulose 5-phosphate [RHEA:21540]
Step 5 of 5: tryptophan synthase (EC 4.2.1.20). Genes: trpA (Shal_1653, B0TP62)
  (1S,2R)-1-C-(indol-3-yl)glycerol 3-phosphate + L-serine = D-glyceraldehyde 3-phosphate + L-tryptophan + H2O [RHEA:10532]

Pathway: L-tryptophan biosynthesis (amino-acid biosynthesis) in Shewanella halifaxensis HAW-EB4.
